Organism: Schwartzia succinivorans DSM 10502. Proteins placed by automatic annotation (unreviewed entries).

Sub-pathway: glycine from L-serine
Step 1 of 1: glycine hydroxymethyltransferase (EC 2.1.2.1). Genes: glyA (SAMN02745190_00047, A0A1M4S9S9)
  (6R)-5,10-methylene-5,6,7,8-tetrahydrofolate + glycine + H2O = (6S)-5,6,7,8-tetrahydrofolate + L-serine [RHEA:15481]

Pathway: glycine biosynthesis (amino-acid biosynthesis) in Schwartzia succinivorans DSM 10502.
